One subsystem of EMBL GEMs Mediterranea massiliensis Marseille P2645, a genome-scale metabolic model of Mediterranea massiliensis Marseille P2645: 7 reactions and 8 genes.
The model file names no subsystems; reactions are grouped by the subsystem or pathway that their identifiers have in BiGG, VMH, KEGG or MetaCyc, so a group may be only a fragment of its pathway.

1. Calcium transport via ABC system, EC 3.6.3.8
   ATP [cytosol] + H2O [cytosol] + Calcium [extracellular space] -> ADP [cytosol] + Calcium [cytosol] + H+ [cytosol] + Phosphate [cytosol]
   Genes: BQ7483_RS14125

2. Cytochrome oxidase bd (ubiquinol-8: 2 protons)
   2 H+ [cytosol] + 0.5 O2 [cytosol] + Ubiquinol-8 [cytosol] -> H2O [cytosol] + Ubiquinone-8 [cytosol] + 2 H+ [extracellular space]
   Genes: BQ7483_RS05270 and BQ7483_RS05275

3. Cytochrome oxidase bd (menaquinol-8: 2 protons) (periplasm)
   2 H+ [cytosol] + Menaquinol 8 [cytosol] + 0.5 O2 [cytosol] -> H2O [cytosol] + Menaquinone 8 [cytosol] + 2 H+ [periplasm]
   Genes: BQ7483_RS05270 and BQ7483_RS05275

4. Cytochrome oxidase bd (ubiquinol-8: 2 protons) (periplasm)
   2 H+ [cytosol] + 0.5 O2 [cytosol] + Ubiquinol-8 [cytosol] -> H2O [cytosol] + Ubiquinone-8 [cytosol] + 2 H+ [periplasm]
   Genes: BQ7483_RS05270 and BQ7483_RS05275

5. NADH dehydrogenase (ubiquinone-8 )
   H+ + NADH + Ubiquinone-8 -> NAD+ + Ubiquinol-8  (cytosol)
   Genes: BQ7483_RS12185

6. Thioredoxin reductase (NADPH), EC 1.8.1.9
   H+ + NADPH + Oxidized thioredoxin -> NADP+ + Reduced thioredoxin  (cytosol)
   Genes: BQ7483_RS10830 or trxB or BQ7483_RS00835 or (BQ7483_RS10830 and trxB) or (trxB and BQ7483_RS09445)

7. Thiosulfate Dehydrogenase Demethylmenaquinol 8  periplasm
   2-Demethylmenaquinol 8 [cytosol] + 2 H+ [periplasm] + Thiosulfate [periplasm] -> 2-Demethylmenaquinone 8 [cytosol] + 2 H+ [cytosol] + Hydrogen sulfide [periplasm] + Sulfite [periplasm]

Subsystem: Oxidative Phosphorylation